Roseitalea-porphyridii (paromita98/RECONSTRUCTION-OF-GENOME-SCALE-METABOLIC-MODEL): fatty acid elongation -- saturated
Organism: Roseitalea porphyridii
62 reactions and 11 genes.

1. Dodecanoyl-[acyl-carrier protein]:malonyl-CoA C-acyltransferase(decarboxylating, oxoacyl- and enoyl-reducing) (rxn05324_c0), EC 1.3.1.9
   H+ + NADH + (2E)-Dodecenoyl-[acp] -> NAD + Dodecanoyl-ACP  (cytosol)
   Genes: NZ_CP036532_1_441983_443503 or NZ_CP036532_1_682438_681659 or NZ_CP036532_1_918124_916592 or NZ_CP036532_1_989057_988296

2. dodecanoyl-[acyl-carrier-protein]:malonyl-[acyl-carrier-protein] C-acyltransferase (decarboxylating) (rxn05345_c0), EC 2.3.1.179, 2.3.1.41
   H+ + Dodecanoyl-ACP + Malonyl-acyl-carrierprotein- -> CO2 + 3-oxotetradecanoyl-acp + ACP  (cytosol)
   Genes: NZ_CP036532_1_1339208_1340461 or NZ_CP036532_1_139637_140842 or NZ_CP036532_1_1434014_1434982 or NZ_CP036532_1_2526525_2527781 or NZ_CP036532_1_441983_443503 or NZ_CP036532_1_683691_682477 or NZ_CP036532_1_918124_916592

3. (3R)-3-Hydroxytetradecanoyl-[acyl-carrier-protein]:NADP+ oxidoreductase (rxn05342_c0), EC 1.1.1.100
   NADP + HMA <-> H+ + NADPH + 3-oxotetradecanoyl-acp  (cytosol)
   Genes: NZ_CP036532_1_1338063_1338797 or NZ_CP036532_1_441983_443503 or NZ_CP036532_1_918124_916592

4. (3R)-3-Hydroxybutanoyl-[acyl-carrier-protein] hydro-lyase (rxn05329_c0), EC 4.2.1.59, 4.2.1.58, 4.2.1.60, 4.2.1.61
   (R)-3-Hydroxybutanoyl-[acyl-carrier protein] -> H2O + But-2-enoyl-[acyl-carrier protein]  (cytosol)
   Genes: NZ_CP036532_1_684224_683724

5. Butyryl-[acyl-carrier protein]:malonyl-CoA C-acyltransferase(decarboxylating, oxoacyl- and enoyl-reducing) (rxn05322_c0), EC 1.3.1.9
   H+ + NADH + But-2-enoyl-[acyl-carrier protein] -> NAD + Butyryl-ACP  (cytosol)
   Genes: NZ_CP036532_1_441983_443503 or NZ_CP036532_1_682438_681659 or NZ_CP036532_1_918124_916592 or NZ_CP036532_1_989057_988296

6. butyryl-[acyl-carrier protein]:malonyl-[acyl-carrier-protein] C-acyltransferase (decarboxylating) (rxn05346_c0), EC 2.3.1.179, 2.3.1.41
   H+ + Butyryl-ACP + Malonyl-acyl-carrierprotein- -> CO2 + 3-Oxohexanoyl-[acp] + ACP  (cytosol)
   Genes: NZ_CP036532_1_1339208_1340461 or NZ_CP036532_1_139637_140842 or NZ_CP036532_1_1434014_1434982 or NZ_CP036532_1_2526525_2527781 or NZ_CP036532_1_441983_443503 or NZ_CP036532_1_683691_682477 or NZ_CP036532_1_918124_916592

7. (3R)-3-Hydroxyhexanoyl-[acyl-carrier-protein]:NADP+ oxidoreductase (rxn05337_c0), EC 1.1.1.100
   NADP + D-3-Hydroxyhexanoyl-[acp] <-> H+ + NADPH + 3-Oxohexanoyl-[acp]  (cytosol)
   Genes: NZ_CP036532_1_1338063_1338797 or NZ_CP036532_1_441983_443503 or NZ_CP036532_1_918124_916592

8. 3-hydroxyacyl-[acyl-carrier-protein] dehydratase (n-C4:0) (rxn07981_c0), EC 4.2.1.59, 4.2.1.58, 4.2.1.60, 4.2.1.61
   (R)-3-Hydroxyacyl-[acyl-carrier protein] <-> H2O + But-2-enoyl-[acyl-carrier protein]  (cytosol)
   Genes: NZ_CP036532_1_684224_683724

9. (3R)-3-Hydroxybutanoyl-[acyl-carrier-protein] hydro-lyase (rxn05330_c0), EC 4.2.1.59, 4.2.1.58, 4.2.1.60, 4.2.1.61
   D-3-Hydroxyhexanoyl-[acp] <-> H2O + (2E)-Hexenoyl-[acp]  (cytosol)
   Genes: NZ_CP036532_1_441983_443503 or NZ_CP036532_1_684224_683724 or NZ_CP036532_1_918124_916592

10. Hexanoyl-[acyl-carrier protein]:malonyl-CoA C-acyltransferase(decarboxylating, oxoacyl- and enoyl-reducing) (rxn05326_c0), EC 1.3.1.9
   H+ + NADH + (2E)-Hexenoyl-[acp] -> NAD + Hexanoyl-ACP  (cytosol)
   Genes: NZ_CP036532_1_441983_443503 or NZ_CP036532_1_682438_681659 or NZ_CP036532_1_918124_916592 or NZ_CP036532_1_989057_988296

11. hexanoyl-[acyl-carrier protein]:malonyl-[acyl-carrier-protein] C-acyltransferase (decarboxylating) (rxn05350_c0), EC 2.3.1.179, 2.3.1.41
   H+ + Hexanoyl-ACP + Malonyl-acyl-carrierprotein- -> CO2 + 3-oxooctanoyl-acp + ACP  (cytosol)
   Genes: NZ_CP036532_1_1339208_1340461 or NZ_CP036532_1_139637_140842 or NZ_CP036532_1_1434014_1434982 or NZ_CP036532_1_2526525_2527781 or NZ_CP036532_1_441983_443503 or NZ_CP036532_1_683691_682477 or NZ_CP036532_1_918124_916592

12. (3R)-3-Hydroxyoctanoyl-[acyl-carrier-protein]:NADP+ oxidoreductase (rxn05341_c0), EC 1.1.1.100
   NADP + (R)-3-Hydroxyoctanoyl-[acyl-carrier protein] <-> H+ + NADPH + 3-oxooctanoyl-acp  (cytosol)
   Genes: NZ_CP036532_1_1338063_1338797 or NZ_CP036532_1_441983_443503 or NZ_CP036532_1_918124_916592

13. Hexanoyl-[acyl-carrier protein]:oxoacyl- and enoyl-reducing and thioester-hydrolysing) (rxn05357_c0), EC 2.3.1.86, 2.3.1.85
   H+ + NADPH + (2E)-Hexenoyl-[acp] -> NADP + Hexanoyl-ACP  (cytosol)
   Genes: NZ_CP036532_1_441983_443503 or NZ_CP036532_1_918124_916592 or NZ_CP036532_1_989057_988296

14. (3R)-3-Hydroxypalmitoyl-[acyl-carrier-protein] hydro-lyase (rxn05332_c0), EC 4.2.1.59, 4.2.1.58, 4.2.1.60, 4.2.1.61
   R-3-hydroxypalmitoyl-acyl-carrierprotein- <-> H2O + (2E)-Hexadecenoyl-[acp]  (cytosol)
   Genes: NZ_CP036532_1_441983_443503 or NZ_CP036532_1_684224_683724 or NZ_CP036532_1_918124_916592

15. Hexadecanoyl-[acyl-carrier protein]:malonyl-CoA C-acyltransferase(decarboxylating, oxoacyl- and enoyl-reducing) (rxn05328_c0), EC 1.3.1.9
   H+ + NADH + (2E)-Hexadecenoyl-[acp] -> NAD + hexadecanoyl-acp  (cytosol)
   Genes: NZ_CP036532_1_441983_443503 or NZ_CP036532_1_682438_681659 or NZ_CP036532_1_918124_916592 or NZ_CP036532_1_989057_988296

16. trans hexadecenoyl-[acp] reductase (rxn08392_c0), EC 1.3.1.9
   H+ + NADH + (2E)-Hexadecenoyl-[acp] -> NAD + Palmitoyl-ACP  (cytosol)
   Genes: NZ_CP036532_1_682438_681659 or NZ_CP036532_1_989057_988296

17. 3-oxoacyl-[acyl-carrier-protein] synthase (n-C18:0) (rxn08001_c0), EC 2.3.1.179, 2.3.1.41
   H+ + Malonyl-acyl-carrierprotein- + Palmitoyl-ACP -> CO2 + ACP + 3-Oxooctadecanoyl-[acyl-carrier protein]  (cytosol)
   Genes: NZ_CP036532_1_1339208_1340461 or NZ_CP036532_1_139637_140842 or NZ_CP036532_1_2526525_2527781 or NZ_CP036532_1_683691_682477

18. 3-oxoacyl-[acyl-carrier-protein] reductase (n-C18:0) (rxn07992_c0), EC 1.1.1.100
   H+ + NADPH + 3-Oxooctadecanoyl-[acyl-carrier protein] <-> NADP + R-3-Hydroxyoctadecanoyl-acyl-carrierprotein-  (cytosol)
   Genes: NZ_CP036532_1_1338063_1338797

19. 3-hydroxyacyl-[acyl-carrier-protein] dehydratase (n-C18:0) (rxn07979_c0), EC 4.2.1.59, 4.2.1.58, 4.2.1.60, 4.2.1.61
   R-3-Hydroxyoctadecanoyl-acyl-carrierprotein- -> H2O + trans-octadec-2-enoyl-[acyl-carrier protein]  (cytosol)
   Genes: NZ_CP036532_1_684224_683724

20. trans hexadecenoyl-[acp] reductase (NADPH, B-specific) (rxn08393_c0), EC 1.3.1.39, 1.3.1.10
   H+ + NADPH + (2E)-Hexadecenoyl-[acp] <-> NADP + Palmitoyl-ACP  (cytosol)
   Genes: NZ_CP036532_1_989057_988296

21. (3R)-3-Hydroxybutanoyl-[acyl-carrier-protein] hydro-lyase (rxn05334_c0), EC 4.2.1.59, 4.2.1.58, 4.2.1.60, 4.2.1.61
   (R)-3-Hydroxyoctanoyl-[acyl-carrier protein] -> H2O + (2E)-Octenoyl-[acp]  (cytosol)
   Genes: NZ_CP036532_1_441983_443503 or NZ_CP036532_1_684224_683724 or NZ_CP036532_1_918124_916592

22. Octanoyl-[acyl-carrier protein]:malonyl-CoA C-acyltransferase(decarboxylating, oxoacyl- and enoyl-reducing) (rxn05325_c0), EC 1.3.1.9
   H+ + NADH + (2E)-Octenoyl-[acp] -> NAD + Octanoyl-ACP  (cytosol)
   Genes: NZ_CP036532_1_441983_443503 or NZ_CP036532_1_682438_681659 or NZ_CP036532_1_918124_916592 or NZ_CP036532_1_989057_988296

23. Octanoyl-[acyl-carrier protein]:malonyl-[acyl-carrier-protein] C-acyltransferase (decarboxylating) (rxn05343_c0), EC 2.3.1.179, 2.3.1.41
   H+ + Octanoyl-ACP + Malonyl-acyl-carrierprotein- -> CO2 + 3-oxodecanoyl-acp + ACP  (cytosol)
   Genes: NZ_CP036532_1_1339208_1340461 or NZ_CP036532_1_139637_140842 or NZ_CP036532_1_1434014_1434982 or NZ_CP036532_1_2526525_2527781 or NZ_CP036532_1_441983_443503 or NZ_CP036532_1_683691_682477 or NZ_CP036532_1_918124_916592

24. (3R)-3-Hydroxydecanoyl-[acyl-carrier-protein]:NADP+ oxidoreductase (rxn05338_c0), EC 1.1.1.100
   H+ + NADPH + 3-oxodecanoyl-acp -> NADP + (R)-3-Hydroxydecanoyl-[acyl-carrier protein]  (cytosol)
   Genes: NZ_CP036532_1_1338063_1338797 or NZ_CP036532_1_441983_443503 or NZ_CP036532_1_918124_916592

25. (3R)-3-Hydroxybutanoyl-[acyl-carrier-protein] hydro-lyase (rxn05333_c0), EC 4.2.1.59, 4.2.1.58, 4.2.1.60, 4.2.1.61
   (R)-3-Hydroxydecanoyl-[acyl-carrier protein] <-> H2O + (2E)-Decenoyl-[acp]  (cytosol)
   Genes: NZ_CP036532_1_441983_443503 or NZ_CP036532_1_684224_683724 or NZ_CP036532_1_918124_916592

26. Decanoyl-[acyl-carrier protein]:malonyl-CoA C-acyltransferase(decarboxylating, oxoacyl- and enoyl-reducing) (rxn05327_c0), EC 1.3.1.9
   H+ + NADH + (2E)-Decenoyl-[acp] -> NAD + Decanoyl-ACP  (cytosol)
   Genes: NZ_CP036532_1_441983_443503 or NZ_CP036532_1_682438_681659 or NZ_CP036532_1_918124_916592 or NZ_CP036532_1_989057_988296

27. Decanoyl-[acyl-carrier protein]:malonyl-[acyl-carrier-protein] C-acyltransferase (decarboxylating) (rxn05348_c0), EC 2.3.1.179, 2.3.1.41
   H+ + Decanoyl-ACP + Malonyl-acyl-carrierprotein- -> CO2 + 3-oxododecanoyl-acp + ACP  (cytosol)
   Genes: NZ_CP036532_1_1339208_1340461 or NZ_CP036532_1_139637_140842 or NZ_CP036532_1_1434014_1434982 or NZ_CP036532_1_2526525_2527781 or NZ_CP036532_1_441983_443503 or NZ_CP036532_1_683691_682477 or NZ_CP036532_1_918124_916592

28. (3R)-3-Hydroxydodecanoyl-[acyl-carrier-protein]:NADP+ oxidoreductase (rxn05340_c0), EC 1.1.1.100
   NADP + D-3-Hydroxydodecanoyl-[acp] <-> H+ + NADPH + 3-oxododecanoyl-acp  (cytosol)
   Genes: NZ_CP036532_1_1338063_1338797 or NZ_CP036532_1_441983_443503 or NZ_CP036532_1_918124_916592

29. Octanoyl-[acyl-carrier protein]:malonyl-CoA C-acyltransferase(decarboxylating, oxoacyl- and enoyl-reducing and thioester-hydrolysing) (rxn05352_c0), EC 2.3.1.86, 2.3.1.85
   H+ + NADPH + (2E)-Octenoyl-[acp] -> NADP + Octanoyl-ACP  (cytosol)
   Genes: NZ_CP036532_1_441983_443503 or NZ_CP036532_1_918124_916592 or NZ_CP036532_1_989057_988296

30. (3R)-3-Hydroxypalmitoyl-[acyl-carrier-protein] hydro-lyase (rxn05335_c0), EC 4.2.1.59, 4.2.1.58, 4.2.1.60, 4.2.1.61
   HMA <-> H2O + (2E)-Tetradecenoyl-[acp]  (cytosol)
   Genes: NZ_CP036532_1_441983_443503 or NZ_CP036532_1_684224_683724 or NZ_CP036532_1_918124_916592

31. Tetradecanoyl-[acyl-carrier protein]:malonyl-CoA C-acyltransferase(decarboxylating, oxoacyl- and enoyl-reducing) (rxn05323_c0), EC 1.3.1.9
   H+ + NADH + (2E)-Tetradecenoyl-[acp] -> NAD + Myristoyl-ACP  (cytosol)
   Genes: NZ_CP036532_1_441983_443503 or NZ_CP036532_1_682438_681659 or NZ_CP036532_1_918124_916592 or NZ_CP036532_1_989057_988296

32. Tetradecanoyl-[acyl-carrier protein]:malonyl-[acyl-carrier-protein] C-acyltransferase (decarboxylating) (rxn05344_c0), EC 2.3.1.179, 2.3.1.41
   H+ + Myristoyl-ACP + Malonyl-acyl-carrierprotein- -> CO2 + 3-oxohexadecanoyl-acp + ACP  (cytosol)
   Genes: NZ_CP036532_1_1339208_1340461 or NZ_CP036532_1_139637_140842 or NZ_CP036532_1_1434014_1434982 or NZ_CP036532_1_2526525_2527781 or NZ_CP036532_1_441983_443503 or NZ_CP036532_1_683691_682477 or NZ_CP036532_1_918124_916592

33. (3R)-3-Hydroxypalmitoyl-[acyl-carrier-protein]:NADP+ oxidoreductase (rxn05336_c0), EC 1.1.1.100
   NADP + R-3-hydroxypalmitoyl-acyl-carrierprotein- <-> H+ + NADPH + 3-oxohexadecanoyl-acp  (cytosol)
   Genes: NZ_CP036532_1_1338063_1338797 or NZ_CP036532_1_441983_443503 or NZ_CP036532_1_918124_916592

34. (3R)-3-Hydroxybutanoyl-[acyl-carrier protein]:NADP+ oxidoreductase (rxn05339_c0), EC 1.1.1.100
   NADP + (R)-3-Hydroxybutanoyl-[acyl-carrier protein] <-> H+ + NADPH + Acetoacetyl-ACP  (cytosol)
   Genes: NZ_CP036532_1_1338063_1338797 or NZ_CP036532_1_441983_443503 or NZ_CP036532_1_918124_916592

35. Dodecanoyl-[acyl-carrier protein]: malonyl-CoA C-acyltransferase(decarboxylating, oxoacyl- and enoyl-reducing and thioester-hydrolysing) (rxn05355_c0), EC 2.3.1.86, 2.3.1.85
   H+ + NADPH + (2E)-Dodecenoyl-[acp] -> NADP + Dodecanoyl-ACP  (cytosol)
   Genes: NZ_CP036532_1_441983_443503 or NZ_CP036532_1_918124_916592 or NZ_CP036532_1_989057_988296

36. acyl-[acyl-carrier-protein]:NAD+ oxidoreductase (rxn05994_c0), EC 1.3.1.9
   H+ + NADH + trans-2,3-Dehydroacyl-[acyl-carrier protein] -> NAD + Acyl-[acyl-carrier protein]  (cytosol)
   Genes: NZ_CP036532_1_682438_681659 or NZ_CP036532_1_989057_988296

37. Acyl-[acyl-carrier protein]:NADP+ oxidoreductase (A-specific) (rxn05995_c0), EC 1.3.1.39, 1.3.1.10
   H+ + NADPH + trans-2,3-Dehydroacyl-[acyl-carrier protein] -> NADP + Acyl-[acyl-carrier protein]  (cytosol)
   Genes: NZ_CP036532_1_989057_988296

38. (3R)-3-Hydroxypalmitoyl-[acyl-carrier protein] hydro-lyase (rxn06698_c0), EC 4.2.1.59, 4.2.1.58, 4.2.1.60, 4.2.1.61
   R-3-hydroxypalmitoyl-acyl-carrierprotein- <-> H2O + 2-Hexadecenoyl-[acyl-carrier protein]  (cytosol)
   Genes: NZ_CP036532_1_684224_683724

39. rxn07579 (rxn07579_c0), EC 1.3.1.9
   H+ + NADH + (2E)-Octadecenoyl-[acp] -> NAD + Stearoyl-[acyl-carrier protein]  (cytosol)
   Genes: NZ_CP036532_1_682438_681659 or NZ_CP036532_1_989057_988296

40. 3-oxoacyl-[acyl-carrier-protein] synthase (n-C12:1) (rxn07997_c0), EC 2.3.1.179, 2.3.1.41
   H+ + Malonyl-acyl-carrierprotein- + cis-dec-3-enoyl-[acyl-carrier protein] -> CO2 + ACP + 3-oxo-cis-dodec-5-enoyl-[acyl-carrier protein]  (cytosol)
   Genes: NZ_CP036532_1_1339208_1340461 or NZ_CP036532_1_139637_140842 or NZ_CP036532_1_2526525_2527781 or NZ_CP036532_1_683691_682477

41. 3-oxoacyl-[acyl-carrier-protein] reductase (n-C12:1) (rxn07987_c0), EC 1.1.1.100
   H+ + NADPH + 3-oxo-cis-dodec-5-enoyl-[acyl-carrier protein] <-> NADP + (R)-3-hydroxy-cis-dodec-5-enoyl-[acyl-carrier protein]  (cytosol)
   Genes: NZ_CP036532_1_1338063_1338797

42. 3-hydroxyacyl-[acyl-carrier-protein] dehydratase (n-C12:1) (rxn07976_c0), EC 4.2.1.59, 4.2.1.58, 4.2.1.60, 4.2.1.61
   (R)-3-hydroxy-cis-dodec-5-enoyl-[acyl-carrier protein] -> H2O + trans-3-cis-5-dodecenoyl-[acyl-carrier protein]  (cytosol)
   Genes: NZ_CP036532_1_684224_683724

43. enoyl-[acyl-carrier-protein] reductase (NADH) (n-C12:1) (rxn08386_c0), EC 1.3.1.9
   H+ + NADH + trans-3-cis-5-dodecenoyl-[acyl-carrier protein] <-> NAD + cis-dodec-5-enoyl-[acyl-carrier protein]  (cytosol)
   Genes: NZ_CP036532_1_682438_681659 or NZ_CP036532_1_989057_988296

44. 3-oxoacyl-[acyl-carrier-protein] synthase (n-C14:1) (rxn07998_c0), EC 2.3.1.179, 2.3.1.41
   H+ + Malonyl-acyl-carrierprotein- + cis-dodec-5-enoyl-[acyl-carrier protein] -> CO2 + ACP + 3-oxo-cis-myristol-7-eoyl-[acyl-carrier protein]  (cytosol)
   Genes: NZ_CP036532_1_1339208_1340461 or NZ_CP036532_1_139637_140842 or NZ_CP036532_1_2526525_2527781 or NZ_CP036532_1_683691_682477

45. 3-oxoacyl-[acyl-carrier-protein] reductase (n-C14:1) (rxn07989_c0), EC 1.1.1.100
   H+ + NADPH + 3-oxo-cis-myristol-7-eoyl-[acyl-carrier protein] <-> NADP + (R)-3-hydroxy-cis-myristol-7-eoyl-[acyl-carrier protein]  (cytosol)
   Genes: NZ_CP036532_1_1338063_1338797

46. 3-hydroxyacyl-[acyl-carrier-protein] dehydratase (n-C14:1) (rxn07977_c0), EC 4.2.1.59, 4.2.1.58, 4.2.1.60, 4.2.1.61
   (R)-3-hydroxy-cis-myristol-7-eoyl-[acyl-carrier protein] -> H2O + trans-3-cis-7-myristoleoyl-[acyl-carrier protein]  (cytosol)
   Genes: NZ_CP036532_1_684224_683724

47. enoyl-[acyl-carrier-protein] reductase (NADH) (n-C14:1) (rxn08390_c0), EC 1.3.1.9
   H+ + NADH + trans-3-cis-7-myristoleoyl-[acyl-carrier protein] <-> NAD + Tetradecenoyl-ACP  (cytosol)
   Genes: NZ_CP036532_1_682438_681659 or NZ_CP036532_1_989057_988296

48. 3-oxoacyl-[acyl-carrier-protein] synthase (n-C16:1) (rxn08000_c0), EC 2.3.1.179, 2.3.1.41
   H+ + Malonyl-acyl-carrierprotein- + Tetradecenoyl-ACP -> CO2 + ACP + 3-oxo-cis-palm-9-eoyl-[acyl-carrier protein]  (cytosol)
   Genes: NZ_CP036532_1_1339208_1340461 or NZ_CP036532_1_139637_140842 or NZ_CP036532_1_2526525_2527781 or NZ_CP036532_1_683691_682477

49. 3-oxoacyl-[acyl-carrier-protein] reductase (n-C16:1) (rxn07991_c0), EC 1.1.1.100
   H+ + NADPH + 3-oxo-cis-palm-9-eoyl-[acyl-carrier protein] <-> NADP + (R)-3-hydroxy-cis-palm-9-eoyl-[acyl-carrier protein]  (cytosol)
   Genes: NZ_CP036532_1_1338063_1338797

50. 3-hydroxyacyl-[acyl-carrier-protein] dehydratase (n-C16:1) (rxn07978_c0), EC 4.2.1.59, 4.2.1.58, 4.2.1.60, 4.2.1.61
   (R)-3-hydroxy-cis-palm-9-eoyl-[acyl-carrier protein] -> H2O + trans-3-cis-9-palmitoleoyl-[acyl-carrier protein]  (cytosol)
   Genes: NZ_CP036532_1_684224_683724

51. enoyl-[acyl-carrier-protein] reductase (NADH) (n-C16:1) (rxn08394_c0), EC 1.3.1.9
   H+ + NADH + trans-3-cis-9-palmitoleoyl-[acyl-carrier protein] <-> NAD + Hexadecenoyl-ACP  (cytosol)
   Genes: NZ_CP036532_1_682438_681659 or NZ_CP036532_1_989057_988296

52. 3-oxoacyl-[acyl-carrier-protein] synthase (n-C18:1) (rxn08002_c0), EC 2.3.1.179, 2.3.1.41
   H+ + Malonyl-acyl-carrierprotein- + Hexadecenoyl-ACP -> CO2 + ACP + 3-oxo-cis-vacc-11-enoyl-[acyl-carrier protein]  (cytosol)
   Genes: NZ_CP036532_1_1339208_1340461 or NZ_CP036532_1_139637_140842 or NZ_CP036532_1_2526525_2527781 or NZ_CP036532_1_683691_682477

53. 3-oxoacyl-[acyl-carrier-protein] reductase (n-C18:1) (rxn07993_c0), EC 1.1.1.100
   H+ + NADPH + 3-oxo-cis-vacc-11-enoyl-[acyl-carrier protein] <-> NADP + (R)-3-hydroxy-cis-vacc-11-enoyl-[acyl-carrier protein]  (cytosol)
   Genes: NZ_CP036532_1_1338063_1338797

54. 3-hydroxyacyl-[acyl-carrier-protein] dehydratase (n-C18:1) (rxn07980_c0), EC 4.2.1.59, 4.2.1.58, 4.2.1.60, 4.2.1.61
   (R)-3-hydroxy-cis-vacc-11-enoyl-[acyl-carrier protein] -> H2O + trans-3-cis-11-vacceoyl-[acyl-carrier protein]  (cytosol)
   Genes: NZ_CP036532_1_684224_683724

55. enoyl-[acyl-carrier-protein] reductase (NADH) (n-C18:1) (rxn08398_c0), EC 1.3.1.9
   H+ + NADH + trans-3-cis-11-vacceoyl-[acyl-carrier protein] <-> NAD + Octadecenoyl-ACP  (cytosol)
   Genes: NZ_CP036532_1_682438_681659 or NZ_CP036532_1_989057_988296

56. b-ketoacyl synthetase (Iso-C14:0) (rxn13667_c0), EC 2.3.1.179, 2.3.1.41
   12 H+ + 8 NADPH + 4 Malonyl-acyl-carrierprotein- + Iso-C6:0 ACP -> 4 H2O + 4 CO2 + 8 NADP + 4 ACP + Iso-C14:0 ACP  (cytosol)
   Genes: NZ_CP036532_1_1339208_1340461 or NZ_CP036532_1_139637_140842 or NZ_CP036532_1_2526525_2527781 or NZ_CP036532_1_683691_682477

57. b-ketoacyl synthetase (Iso-C15:0) (rxn13668_c0), EC 2.3.1.179, 2.3.1.41
   12 H+ + 8 NADPH + 4 Malonyl-acyl-carrierprotein- + Iso-C7:0 ACP -> 4 H2O + 4 CO2 + 8 NADP + 4 ACP + iso-C15:0 ACP  (cytosol)
   Genes: NZ_CP036532_1_1339208_1340461 or NZ_CP036532_1_139637_140842 or NZ_CP036532_1_2526525_2527781 or NZ_CP036532_1_683691_682477

58. b-ketoacyl synthetase (C15:0) (rxn13669_c0), EC 2.3.1.179, 2.3.1.41
   15 H+ + 10 NADPH + 5 Malonyl-acyl-carrierprotein- + Fatty Acid (n-C5:0 ACP) -> 5 H2O + 5 CO2 + 10 NADP + 5 ACP + pentadecanoyl-ACP (n-C15:0ACP)  (cytosol)
   Genes: NZ_CP036532_1_1339208_1340461 or NZ_CP036532_1_139637_140842 or NZ_CP036532_1_2526525_2527781 or NZ_CP036532_1_683691_682477

59. b-ketoacyl synthetase (Iso-C16:0) (rxn13671_c0), EC 2.3.1.179, 2.3.1.41
   15 H+ + 10 NADPH + 5 Malonyl-acyl-carrierprotein- + Iso-C6:0 ACP -> 5 H2O + 5 CO2 + 10 NADP + 5 ACP + Iso-C16:0 ACP  (cytosol)
   Genes: NZ_CP036532_1_1339208_1340461 or NZ_CP036532_1_139637_140842 or NZ_CP036532_1_2526525_2527781 or NZ_CP036532_1_683691_682477

60. b-ketoacyl synthetase (C17:0) (rxn13673_c0), EC 2.3.1.179, 2.3.1.41
   18 H+ + 12 NADPH + 6 Malonyl-acyl-carrierprotein- + Fatty Acid (n-C5:0 ACP) -> 6 H2O + 6 CO2 + 12 NADP + 6 ACP + heptadecanoyl-ACP (n-C17:0ACP)  (cytosol)
   Genes: NZ_CP036532_1_1339208_1340461 or NZ_CP036532_1_139637_140842 or NZ_CP036532_1_2526525_2527781 or NZ_CP036532_1_683691_682477

61. MALONYL-ACPDECARBOX-RXN (rxn27984_c0), EC 2.3.1.179, 2.3.1.41
   H+ + Malonyl-acyl-carrierprotein- -> CO2 + Acetyl-ACP  (cytosol)
   Genes: NZ_CP036532_1_1339208_1340461 or NZ_CP036532_1_139637_140842 or NZ_CP036532_1_2526525_2527781 or NZ_CP036532_1_683691_682477

62. Acyl-[acyl-carrier-protein]:malonyl-[acyl-carrier-protein] C-acyltransferase (decarboxylating) (rxn05347_c0), EC 2.3.1.179, 2.3.1.41
   H+ + Malonyl-acyl-carrierprotein- + Acetyl-ACP -> CO2 + Acetoacetyl-ACP + ACP  (cytosol)
   Genes: NZ_CP036532_1_1339208_1340461 or NZ_CP036532_1_139637_140842 or NZ_CP036532_1_1434014_1434982 or NZ_CP036532_1_2526525_2527781 or NZ_CP036532_1_441983_443503 or NZ_CP036532_1_683691_682477 or NZ_CP036532_1_918124_916592